Non-phosphorylated Entner-Doudoroff pathway in Pseudanabaena PCC 7367

Genome GCF_000317065.1 (Cyanobacteriota); 2 of 11 orthologous groups present.

- GntF, Gluconate kinase (COG1070; EC 2.7.1.12): PSE7367_RS14380 (WP_015166085.1, 426 aa)
  D-gluconate + ATP = 6-phospho-D-gluconate + ADP + H(+)
- Gad, Gluconate dehydratase (COG4948; EC 4.2.1.39): PSE7367_RS10345 (WP_015165296.1, 398 aa)
  D-gluconate = 2-dehydro-3-deoxy-D-gluconate + H2O
Not found in this genome: Gdh (COG1063), Gld (COG2303), Gnl (COG3386), GntK (COG3265), CutA (COG1529), CutB (COG1319), CutC (COG2080), GckA (COG2379), GarK (COG1929)
